LPS lipid A biosynthesis in Mucilaginibacter polytrichastri

Class: Bacterial outer membrane biogenesis. Proteins placed by automatic annotation (unreviewed entries).

Member: UDP-3-O-(3-hydroxymyristoyl)glucosamine N-acyltransferase (EC 2.3.1.191). Genes: lpxD (RG47T_4566, A0A1Q6A4Z9)
  a UDP-3-O-[(3R)-3-hydroxyacyl]-alpha-D-glucosamine + a (3R)-hydroxyacyl-[ACP] = a UDP-2-N,3-O-bis[(3R)-3-hydroxyacyl]-alpha-D-glucosamine + holo-[ACP] + H(+) [RHEA:53836]
